Pathway: Glycerolipid metabolism - Lodderomyces beijingensis
KEGG pathway lbg00561
Organism: Lodderomyces beijingensis (Eukaryotes > Fungi > Ascomycetes > Pichiomycetes)
The steps and any description are KEGG's general ones. This genome's genes are matched to them by orthology.
Class: Metabolism > Lipid metabolism

[Acylglycerol degradation (module M00098, complete in this genome)]
Step 1: Triacylglycerol => 1,2-Diacyl-sn-glycerol. Triacylglycerol + H2O <=> 1,2-Diacyl-sn-glycerol + Fatty acid (R02250, EC 3.1.1.3). Catalysed by triacylglycerol lipase: LODBEIA_P28570 (92208053); TAG lipase / steryl ester hydrolase / phospholipase A2 / LPA acyltransferase: LODBEIA_P21260 (92207322); TAG lipase / lysophosphatidylethanolamine acyltransferase: LODBEIA_P49040 (92210100); lipase ATG15: ATG15 (92209423).
Step 2: 1,2-Diacyl-sn-glycerol => 1-Acylglycerol. 1,2-Diacyl-sn-glycerol + H2O <=> 1-Acylglycerol + Fatty acid (R02687, EC 3.1.1.3). Catalysed by triacylglycerol lipase: LODBEIA_P28570; TAG lipase / steryl ester hydrolase / phospholipase A2 / LPA acyltransferase: LODBEIA_P21260; TAG lipase / lysophosphatidylethanolamine acyltransferase: LODBEIA_P49040; lipase ATG15: ATG15.
Step 3: 1-Acylglycerol => Glycerol. 1-Acylglycerol + H2O <=> Glycerol + Fatty acid (R01351, EC 3.1.1.23). Catalysed by acylglycerol lipase: LODBEIA_P14200 (92206616).

[Triacylglycerol biosynthesis (module M00089, partly present)]
Step 1: sn-Glycerol 3-phosphate => 1-Acyl-sn-glycerol 3-phosphate. sn-Glycerol 3-phosphate + Acyl-CoA <=> 1-Acyl-sn-glycerol 3-phosphate + CoA (R00851, EC 2.3.1.15). Catalysed by glycerol-3-phosphate O-acyltransferase / dihydroxyacetone phosphate acyltransferase: SCT2 (92205583), SCT1 (92207467).
Step 2: 1-Acyl-sn-glycerol 3-phosphate => Phosphatidate. Phosphatidate + CoA <=> 1-Acyl-sn-glycerol 3-phosphate + Acyl-CoA (R02241, EC 2.3.1.51). Catalysed by lysophosphatidate acyltransferase: SLC1 (92207560); lysophospholipid acyltransferase: LPT1 (92208899); TAG lipase / steryl ester hydrolase / phospholipase A2 / LPA acyltransferase: LODBEIA_P21260; 1-acylglycerol-3-phosphate O-acyltransferase: LODBEIA_P27290 (92207925).
Step 3: Phosphatidate => 1,2-Diacyl-sn-glycerol. Phosphatidate + H2O <=> 1,2-Diacyl-sn-glycerol + Orthophosphate (R02239, EC 3.1.3.4). Catalysed by phosphatidate phosphatase LPIN: SMP2 (92209649); diacylglycerol diphosphate phosphatase / phosphatidate phosphatase: DPP1 (92205418), DPP2 (92205725), LODBEIA_P43210 (92209517), DPP3 (92211100).
Step 4: 1,2-Diacyl-sn-glycerol => Triacylglycerol. Reaction R02251. No gene is listed for this step.

[Further reactions]
* sn-Glycerol 3-phosphate => Glycerol. sn-Glycerol 3-phosphate + H2O <=> Glycerol + Orthophosphate (R00841, EC 3.1.3.21). Catalysed by glycerol-1-phosphatase: RHR2 (92207330).
* Glycerol => sn-Glycerol 3-phosphate. ATP + Glycerol <=> ADP + sn-Glycerol 3-phosphate (R00847, EC 2.7.1.30). Catalysed by glycerol kinase: GUT1 (92206657).
* 1,2-Diacyl-sn-glycerol => Triacylglycerol. Phospholipid + 1,2-Diacyl-sn-glycerol <=> Lysophospholipid + Triacylglycerol (R05333, EC 2.3.1.158). Catalysed by phospholipid:diacylglycerol acyltransferase: LRO1 (92208224).
* Glycerone => Glycerone phosphate. ATP + Glycerone <=> ADP + Glycerone phosphate (R01011, EC 2.7.1.29). Catalysed by triose/dihydroxyacetone kinase / FAD-AMP lyase (cyclizing): DAK2 (92206529).
* D-Glyceraldehyde <=> D-Glycerate. D-Glyceraldehyde + NAD+ + H2O <=> D-Glycerate + NADH + H+ (R01752, EC 1.2.1.3). Catalysed by aldehyde dehydrogenase (NAD+): LODBEIA_P16580 (92206854), LODBEIA_P29670 (92208163), LODBEIA_P44190 (92209615), LODBEIA_P44200 (92209616), LODBEIA_P60760 (92211272).
* D-Glycerate => 3-Phospho-D-glycerate. ATP + D-Glycerate <=> ADP + 3-Phospho-D-glycerate (R01514, EC 2.7.1.31). Catalysed by D-glycerate 3-kinase: LODBEIA_P19570 (92207153).
* Glycerol <=> Glycerone. Glycerol + NADP+ <=> Glycerone + NADPH + H+ (R01039, EC 1.1.1.156). Catalysed by glycerol 2-dehydrogenase (NADP+): LODBEIA_P18790 (92207075), LODBEIA_P31840 (92208380).
* Glycerol <=> D-Glyceraldehyde. Glycerol + NADP+ <=> D-Glyceraldehyde + NADPH + H+ (R01041, EC 1.1.1.2). Catalysed by alcohol dehydrogenase (NADP+): LODBEIA_P41960 (92209392).

[Modules complete in this genome]
* Acylglycerol degradation (M00098)
